Phenylpropanoid biosynthesis - Tarenaya hassleriana (spider flower)
KEGG pathway thj00940
Organism: Tarenaya hassleriana (spider flower) (Eukaryotes > Plants > Eudicots > Caper family)
Genes are placed on KEGG's reference pathway by orthology. The organism may not use every step.
Class: Metabolism > Biosynthesis of other secondary metabolites

Phenylpropanoids are a group of plant secondary metabolites derived from phenylalanine and having a wide variety of functions both as structural and signaling molecules. Phenylalanine is first converted to cinnamic acid by deamination. It is followed by hydroxylation and frequent methylation to generate coumaric acid and other acids with a phenylpropane (C6-C3) unit. Reduction of the CoA-activated carboxyl groups of these acids results in the corresponding aldehydes and alcohols. The alcohols are called monolignols, the starting compounds for biosynthesis of lignin.

Monolignol biosynthesis, phenylalanine/tyrosine => monolignol (module M00039, complete in this genome)
Step 1: L-Phenylalanine => trans-Cinnamate. L-Phenylalanine <=> trans-Cinnamate + Ammonia (R00697, EC 4.3.1.24). Catalysed by phenylalanine ammonia-lyase: 104805263, 104806492, 104816418, 104823458.
Step 2: trans-Cinnamate => 4-Coumarate. trans-Cinnamate + [Reduced NADPH---hemoprotein reductase] + Oxygen <=> 4-Coumarate + [Oxidized NADPH---hemoprotein reductase] + H2O (R02253, EC 1.14.14.91). Catalysed by trans-cinnamate 4-monooxygenase: 104800793, 104815827, 104808912.
Step 3: New starting compound: L-Tyrosine => 4-Coumarate. Reaction R00737. No gene is listed for this step.
Step 4: 4-Coumarate => p-Coumaroyl-CoA. ATP + 4-Coumarate + CoA <=> AMP + Diphosphate + p-Coumaroyl-CoA (R01616, EC 6.2.1.12). Catalysed by 4-coumarate--CoA ligase: 104798452, 104807135, 104806267, 104812629, 104821776, 104815164, 104817929, 104799669.
Step 5: p-Coumaroyl-CoA => 4-Hydroxycinnamyl aldehyde. 4-Hydroxycinnamyl aldehyde + CoA + NADP+ <=> p-Coumaroyl-CoA + NADPH + H+ (R01615, EC 1.2.1.44). Catalysed by cinnamoyl-CoA reductase: 104812427, 104826414, 104813587.
Step 6: 4-Hydroxycinnamyl aldehyde => 4-Coumaryl alcohol. 4-Hydroxycinnamyl aldehyde + NADPH + H+ <=> 4-Coumaryl alcohol + NADP+ (R07437, EC 1.1.1.195). Catalysed by cinnamyl-alcohol dehydrogenase: 104804389, 104798385, 104798790, 104824830, 104798391, 104807239, 104807733; cinnamyl-alcohol dehydrogenase: 104814344, 104798588.
Step 7: From the product of step 4: p-Coumaroyl-CoA => 4-Coumaroylshikimate. p-Coumaroyl-CoA + Shikimate <=> CoA + 4-Coumaroylshikimate (R02416, EC 2.3.1.133). Catalysed by shikimate O-hydroxycinnamoyltransferase: 104804487, 104809269, 104809270, 104812535, 104817818, 104819144, 104819970, 104814627.
Step 8: 4-Coumaroylshikimate => 5-O-Caffeoylshikimic acid. 4-Coumaroylshikimate + [Reduced NADPH---hemoprotein reductase] + Oxygen <=> 5-O-Caffeoylshikimic acid + [Oxidized NADPH---hemoprotein reductase] + H2O (R06582, EC 1.14.14.96). Catalysed by 5-O-(4-coumaroyl)-D-quinate 3'-monooxygenase: 104803227.
Step 9: 5-O-Caffeoylshikimic acid => Caffeoyl-CoA. 5-O-Caffeoylshikimic acid + CoA <=> Caffeoyl-CoA + Shikimate (R07433, EC 2.3.1.133). Catalysed by shikimate O-hydroxycinnamoyltransferase: 104804487, 104809269, 104809270, 104812535, 104817818, 104819144, 104819970, 104814627.
Step 10: Caffeoyl-CoA => Feruloyl-CoA. S-Adenosyl-L-methionine + Caffeoyl-CoA <=> S-Adenosyl-L-homocysteine + Feruloyl-CoA (R01942, EC 2.1.1.104). Catalysed by caffeoyl-CoA O-methyltransferase: 104804378, 104807886, 104811735, 104819570, 104825058.
Step 11: Feruloyl-CoA => Coniferyl aldehyde. Coniferyl aldehyde + CoA + NADP+ <=> Feruloyl-CoA + NADPH + H+ (R02193, EC 1.2.1.44). Catalysed by cinnamoyl-CoA reductase: 104812427, 104826414, 104813587.
Step 12: Coniferyl aldehyde => Coniferyl alcohol. Coniferyl alcohol + NADP+ <=> Coniferyl aldehyde + NADPH + H+ (R02593, EC 1.1.1.195). Catalysed by cinnamyl-alcohol dehydrogenase: 104804389, 104798385, 104798790, 104824830, 104798391, 104807239, 104807733; cinnamyl-alcohol dehydrogenase: 104814344, 104798588.
Step 13: From the product of step 11: Coniferyl aldehyde => 5-Hydroxyconiferaldehyde. Coniferyl aldehyde + NADPH + H+ + Oxygen <=> 5-Hydroxyconiferaldehyde + NADP+ + H2O (R06572, EC 1.14.13.-). Catalysed by ferulate-5-hydroxylase: 104804535, 104804254, 104807482.
Step 14: 5-Hydroxyconiferaldehyde => Sinapoyl aldehyde. 5-Hydroxyconiferaldehyde + S-Adenosyl-L-methionine <=> Sinapoyl aldehyde + S-Adenosyl-L-homocysteine (R06576, EC 2.1.1.68). Catalysed by caffeic acid 3-O-methyltransferase / acetylserotonin O-methyltransferase / flavone 3'-O-methyltransferase: 104804741, 104802099, 104799941, 104799942, 104799943, 104811887, 104813820.
Step 15: Sinapoyl aldehyde => Sinapyl alcohol. Sinapyl alcohol + NADP+ <=> Sinapoyl aldehyde + NADPH + H+ (R03918, EC 1.1.1.195). Catalysed by cinnamyl-alcohol dehydrogenase: 104804389, 104798385, 104798790, 104824830, 104798391, 104807239, 104807733; cinnamyl-alcohol dehydrogenase: 104814344, 104798588.

Further reactions
- trans-Cinnamate => Cinnamoyl-CoA. ATP + trans-Cinnamate + CoA <=> AMP + Diphosphate + Cinnamoyl-CoA (R02255, EC 6.2.1.12). Catalysed by 4-coumarate--CoA ligase: 104798452, 104807135, 104806267, 104812629, 104821776, 104815164, 104817929, 104799669.
- Cinnamoyl-CoA => Cinnamaldehyde. Cinnamaldehyde + CoA + NADP+ <=> Cinnamoyl-CoA + NADPH + H+ (R02506, EC 1.2.1.44). Catalysed by cinnamoyl-CoA reductase: 104812427, 104826414, 104813587.
- Cinnamoyl-CoA => p-Coumaroyl-CoA. Cinnamoyl-CoA + [Reduced NADPH---hemoprotein reductase] + Oxygen <=> p-Coumaroyl-CoA + [Oxidized NADPH---hemoprotein reductase] + H2O (R08815, EC 1.14.14.91). Catalysed by trans-cinnamate 4-monooxygenase: 104800793, 104815827, 104808912.
- p-Coumaroyl-CoA => p-Coumaroyl quinic acid. p-Coumaroyl-CoA + Quinate <=> CoA + p-Coumaroyl quinic acid (R07432, EC 2.3.1.133). Catalysed by shikimate O-hydroxycinnamoyltransferase: 104804487, 104809269, 104809270, 104812535, 104817818, 104819144, 104819970, 104814627.
- p-Coumaroyl quinic acid => Chlorogenate. p-Coumaroyl quinic acid + [Reduced NADPH---hemoprotein reductase] + Oxygen <=> Chlorogenate + [Oxidized NADPH---hemoprotein reductase] + H2O (R04342, EC 1.14.14.96). Catalysed by 5-O-(4-coumaroyl)-D-quinate 3'-monooxygenase: 104803227.
- Chlorogenate => Caffeoyl-CoA. Caffeoyl-CoA + Quinate <=> CoA + Chlorogenate (R01945, EC 2.3.1.133). Catalysed by shikimate O-hydroxycinnamoyltransferase: 104804487, 104809269, 104809270, 104812535, 104817818, 104819144, 104819970, 104814627.
- Caffeoyl-CoA => Caffeic aldehyde. Caffeic aldehyde + CoA + NADP+ <=> Caffeoyl-CoA + NADPH + H+ (R01941, EC 1.2.1.44). Catalysed by cinnamoyl-CoA reductase: 104812427, 104826414, 104813587.
- Caffeic aldehyde => Caffeyl alcohol. Caffeic aldehyde + NADPH + H+ <=> Caffeyl alcohol + NADP+ (R06571, EC 1.1.1.195). Catalysed by cinnamyl-alcohol dehydrogenase: 104804389, 104798385, 104798790, 104824830, 104798391, 104807239, 104807733.
- Caffeyl alcohol => Coniferyl alcohol. Caffeyl alcohol + S-Adenosyl-L-methionine <=> Coniferyl alcohol + S-Adenosyl-L-homocysteine (R06575, EC 2.1.1.68). Catalysed by caffeic acid 3-O-methyltransferase / acetylserotonin O-methyltransferase / flavone 3'-O-methyltransferase: 104804741, 104802099, 104799941, 104799942, 104799943, 104811887, 104813820.
- Coniferyl alcohol => Coniferin. UDP-glucose + Coniferyl alcohol <=> UDP + Coniferin (R02594, EC 2.4.1.111). Catalysed by coniferyl-alcohol glucosyltransferase: 104809847, 104800370, 104826884, 104807550.
- Coniferyl alcohol <=> Guaiacyl lignin (R02596, EC 1.11.1.7). Catalysed by peroxidase: 104798341, 104798572, 104798474, 104801663, 104802212, 104803672, 104803947, 104804946, 104804991, 104804998, 104801750, 104801752, 104801753, 104810922, 104806690, 104804576, 104805415, 104807472, 104806033, 104803484, 104807625, 104805121, 104800021, 104800982, 104802539, 104799241, 104799242, 104799660, 104802564, 104799291, 104803606, 104803872, 104805307, 104826546, 104827253, 104818162, 104819530, 104820307, 104820312, 104815112, 104816519, 104819253, 104819767, 104812072, 104804948, 104820583, 104821231, 104821268, 104822363, 104819334, 104819336, 104813112, 104814404, 104825085, 104816713, 104821377, 104817535, 104824885, 104822063, 104826155, 104811054, 104811055, 104811056, 104825300, 104804559, 104821306, 104822830, 104816044, 104811773, 104821123, 104823177, 104823712, 104814248; peroxiredoxin 6: 104821806.
- Coniferyl alcohol => 5-Hydroxyconiferyl alcohol. Coniferyl alcohol + NADPH + H+ + Oxygen <=> 5-Hydroxyconiferyl alcohol + NADP+ + H2O (R06573, EC 1.14.13.-). Catalysed by ferulate-5-hydroxylase: 104804535, 104804254, 104807482.
- 5-Hydroxyconiferyl alcohol => Sinapyl alcohol. 5-Hydroxyconiferyl alcohol + S-Adenosyl-L-methionine <=> Sinapyl alcohol + S-Adenosyl-L-homocysteine (R06577, EC 2.1.1.68). Catalysed by caffeic acid 3-O-methyltransferase / acetylserotonin O-methyltransferase / flavone 3'-O-methyltransferase: 104804741, 104802099, 104799941, 104799942, 104799943, 104811887, 104813820.
- Sinapyl alcohol => Syringin. UDP-glucose + Sinapyl alcohol <=> UDP + Syringin (R03605, EC 2.4.1.111). Catalysed by coniferyl-alcohol glucosyltransferase: 104809847, 104800370, 104826884, 104807550.
- Sinapyl alcohol <=> Syringyl lignin (R03919, EC 1.11.1.7). Catalysed by peroxidase: 104798341, 104798572, 104798474, 104801663, 104802212, 104803672, 104803947, 104804946, 104804991, 104804998, 104801750, 104801752, 104801753, 104810922, 104806690, 104804576, 104805415, 104807472, 104806033, 104803484, 104807625, 104805121, 104800021, 104800982, 104802539, 104799241, 104799242, 104799660, 104802564, 104799291, 104803606, 104803872, 104805307, 104826546, 104827253, 104818162, 104819530, 104820307, 104820312, 104815112, 104816519, 104819253, 104819767, 104812072, 104804948, 104820583, 104821231, 104821268, 104822363, 104819334, 104819336, 104813112, 104814404, 104825085, 104816713, 104821377, 104817535, 104824885, 104822063, 104826155, 104811054, 104811055, 104811056, 104825300, 104804559, 104821306, 104822830, 104816044, 104811773, 104821123, 104823177, 104823712, 104814248; peroxiredoxin 6: 104821806.
- 5-Hydroxyconiferyl alcohol <=> 5-Hydroxy-guaiacyl lignin (R07443, EC 1.11.1.7). Catalysed by peroxidase: 104798341, 104798572, 104798474, 104801663, 104802212, 104803672, 104803947, 104804946, 104804991, 104804998, 104801750, 104801752, 104801753, 104810922, 104806690, 104804576, 104805415, 104807472, 104806033, 104803484, 104807625, 104805121, 104800021, 104800982, 104802539, 104799241, 104799242, 104799660, 104802564, 104799291, 104803606, 104803872, 104805307, 104826546, 104827253, 104818162, 104819530, 104820307, 104820312, 104815112, 104816519, 104819253, 104819767, 104812072, 104804948, 104820583, 104821231, 104821268, 104822363, 104819334, 104819336, 104813112, 104814404, 104825085, 104816713, 104821377, 104817535, 104824885, 104822063, 104826155, 104811054, 104811055, 104811056, 104825300, 104804559, 104821306, 104822830, 104816044, 104811773, 104821123, 104823177, 104823712, 104814248; peroxiredoxin 6: 104821806.
- Caffeic aldehyde => Coniferyl aldehyde. Caffeic aldehyde + S-Adenosyl-L-methionine <=> Coniferyl aldehyde + S-Adenosyl-L-homocysteine (R06574, EC 2.1.1.68). Catalysed by caffeic acid 3-O-methyltransferase / acetylserotonin O-methyltransferase / flavone 3'-O-methyltransferase: 104804741, 104802099, 104799941, 104799942, 104799943, 104811887, 104813820.
- Coniferyl aldehyde => Ferulate. Coniferyl aldehyde + H2O + NAD+ <=> Ferulate + NADH + H+ (R05700, EC 1.2.1.68). Catalysed by coniferyl-aldehyde dehydrogenase: 104804583, 104821635, 104821636, 104804582.
- Ferulate => Feruloyl-CoA. ATP + Ferulate + CoA <=> AMP + Diphosphate + Feruloyl-CoA (R02194, EC 6.2.1.12). Catalysed by 4-coumarate--CoA ligase: 104798452, 104807135, 104806267, 104812629, 104821776, 104815164, 104817929, 104799669.
- 5-Hydroxyferuloyl-CoA => 5-Hydroxyconiferaldehyde. 5-Hydroxyferuloyl-CoA + NADPH + H+ <=> 5-Hydroxyconiferaldehyde + CoA + NADP+ (R06569, EC 1.2.1.44). Catalysed by cinnamoyl-CoA reductase: 104812427, 104826414, 104813587.
- 5-Hydroxyconiferaldehyde => 5-Hydroxyconiferyl alcohol. 5-Hydroxyconiferaldehyde + NADPH + H+ <=> 5-Hydroxyconiferyl alcohol + NADP+ (R06570, EC 1.1.1.195). Catalysed by cinnamyl-alcohol dehydrogenase: 104804389, 104798385, 104798790, 104824830, 104798391, 104807239, 104807733; cinnamyl-alcohol dehydrogenase: 104814344, 104798588.
- 5-Hydroxyferuloyl-CoA => Sinapoyl-CoA. 5-Hydroxyferuloyl-CoA + S-Adenosyl-L-methionine <=> Sinapoyl-CoA + S-Adenosyl-L-homocysteine (R06578, EC 2.1.1.104). Catalysed by caffeoyl-CoA O-methyltransferase: 104804378, 104807886, 104811735, 104819570, 104825058.
- Sinapoyl-CoA => Sinapoyl aldehyde. Sinapoyl aldehyde + CoA + NADP+ <=> Sinapoyl-CoA + NADPH + H+ (R02220, EC 1.2.1.44). Catalysed by cinnamoyl-CoA reductase: 104812427, 104826414, 104813587.
- Sinapoyl aldehyde => Sinapate. Sinapoyl aldehyde + NAD+ + H2O <=> Sinapate + NADH + H+ (R07441, EC 1.2.1.68). Catalysed by coniferyl-aldehyde dehydrogenase: 104804583, 104821635, 104821636, 104804582.
- Sinapate => Sinapoyl-CoA. ATP + Sinapate + CoA <=> AMP + Diphosphate + Sinapoyl-CoA (R02221, EC 6.2.1.12). Catalysed by 4-coumarate--CoA ligase: 104798452, 104807135, 104806267, 104812629, 104821776, 104815164, 104817929, 104799669.
- Sinapoyl aldehyde => Sinapate. Sinapoyl aldehyde + NADP+ + H2O <=> Sinapate + NADPH + H+ (R07442, EC 1.2.1.68). Catalysed by coniferyl-aldehyde dehydrogenase: 104804583, 104821635, 104821636, 104804582.
- Ferulate => 5-Hydroxyferulic acid. Ferulate + NADPH + H+ + Oxygen <=> 5-Hydroxyferulic acid + NADP+ + H2O (R07440, EC 1.14.13.-). Catalysed by ferulate-5-hydroxylase: 104804535, 104804254, 104807482.
- 5-Hydroxyferulic acid => Sinapate. S-Adenosyl-L-methionine + 5-Hydroxyferulic acid <=> S-Adenosyl-L-homocysteine + Sinapate (R02379, EC 2.1.1.68). Catalysed by caffeic acid 3-O-methyltransferase / acetylserotonin O-methyltransferase / flavone 3'-O-methyltransferase: 104804741, 104802099, 104799941, 104799942, 104799943, 104811887, 104813820.
- 5-Hydroxyferulic acid => 5-Hydroxyferuloyl-CoA. 5-Hydroxyferulic acid + CoA + ATP <=> 5-Hydroxyferuloyl-CoA + AMP + Diphosphate (R06583, EC 6.2.1.12). Catalysed by 4-coumarate--CoA ligase: 104798452, 104807135, 104806267, 104812629, 104821776, 104815164, 104817929, 104799669.
- Coniferyl aldehyde => Ferulate. Coniferyl aldehyde + H2O + NADP+ <=> Ferulate + NADPH + H+ (R05701, EC 1.2.1.68). Catalysed by coniferyl-aldehyde dehydrogenase: 104804583, 104821635, 104821636, 104804582.
- N1,N5,N10-Tricoumaroyl spermidine <=> N1,N5,N10-Tricaffeoyl spermidine (R08984, EC 1.14.13.-). Catalysed by cytochrome P450 family 98 subfamily A9: 104812549.
- Caffeate => Caffeoyl-CoA. ATP + Caffeate + CoA <=> AMP + Diphosphate + Caffeoyl-CoA (R01943, EC 6.2.1.12). Catalysed by 4-coumarate--CoA ligase: 104798452, 104807135, 104806267, 104812629, 104821776, 104815164, 104817929, 104799669.
- Caffeate => Ferulate. S-Adenosyl-L-methionine + Caffeate <=> S-Adenosyl-L-homocysteine + Ferulate (R03366, EC 2.1.1.68). Catalysed by caffeic acid 3-O-methyltransferase / acetylserotonin O-methyltransferase / flavone 3'-O-methyltransferase: 104804741, 104802099, 104799941, 104799942, 104799943, 104811887, 104813820.
- 4-Coumaryl alcohol => 4-Hydroxycinnamyl alcohol 4-D-glucoside. UDP-glucose + 4-Coumaryl alcohol <=> UDP + 4-Hydroxycinnamyl alcohol 4-D-glucoside (R04005, EC 2.4.1.111). Catalysed by coniferyl-alcohol glucosyltransferase: 104809847, 104800370, 104826884, 104807550.
- 4-Coumaryl alcohol <=> p-Hydroxyphenyl lignin (R04007, EC 1.11.1.7). Catalysed by peroxidase: 104798341, 104798572, 104798474, 104801663, 104802212, 104803672, 104803947, 104804946, 104804991, 104804998, 104801750, 104801752, 104801753, 104810922, 104806690, 104804576, 104805415, 104807472, 104806033, 104803484, 104807625, 104805121, 104800021, 104800982, 104802539, 104799241, 104799242, 104799660, 104802564, 104799291, 104803606, 104803872, 104805307, 104826546, 104827253, 104818162, 104819530, 104820307, 104820312, 104815112, 104816519, 104819253, 104819767, 104812072, 104804948, 104820583, 104821231, 104821268, 104822363, 104819334, 104819336, 104813112, 104814404, 104825085, 104816713, 104821377, 104817535, 104824885, 104822063, 104826155, 104811054, 104811055, 104811056, 104825300, 104804559, 104821306, 104822830, 104816044, 104811773, 104821123, 104823177, 104823712, 104814248; peroxiredoxin 6: 104821806.
- 5-O-Caffeoylshikimic acid => Caffeate. 5-O-Caffeoylshikimic acid + H2O <=> Caffeate + Shikimate (R10701, EC 3.1.1.-). Catalysed by caffeoylshikimate esterase: 104810496, 104798833, 104810006, 104817494, 104820948, 104821928, 104824251.

Compounds on the reference map, across all species
L-Phenylalanine; L-Tyrosine; p-Coumaroyl-CoA; Spermidine; Caffeoyl-CoA; Feruloyl-CoA; Sinapoyl-CoA; trans-Cinnamate; Sinapate; Cinnamoyl-CoA; Coniferyl alcohol; Coniferin; 4-Coumarate; Chlorogenate; Cinnamaldehyde; Sinapine; 1-O-Sinapoyl-beta-D-glucose; Caffeate; Ferulate; Syringin; Sinapyl alcohol; 4-Coumaryl alcohol; Coniferyl aldehyde; Sinapoyl malate; 4-Coumaroylshikimate; 3-(2-Carboxyethenyl)-cis,cis-muconate; 4-Hydroxycinnamyl aldehyde; Sinapoyl aldehyde; 5-Hydroxyferulic acid; 4-Hydroxystyrene; 4-Hydroxycinnamyl alcohol 4-D-glucoside; 4-Vinylcatechol; Anethole; 5-O-Caffeoylshikimic acid; Estragole; Eugenol; Methyleugenol; Isoeugenol; Methylisoeugenol; Caffeic aldehyde; 5-Hydroxyferuloyl-CoA; 5-Hydroxyconiferaldehyde; 5-Hydroxyconiferyl alcohol; Caffeyl alcohol; p-Coumaroyl quinic acid; p-Hydroxyphenyl lignin; Guaiacyl lignin; Syringyl lignin; 5-Hydroxy-guaiacyl lignin; Chavicol; N1,N5,N10-Tricoumaroyl spermidine; N1,N5,N10-Tricaffeoyl spermidine; N1,N5,N10-Triferuloyl spermidine; N1,N5,N10-Tri(hydroxyferuloyl) spermidine; N1,N5-Di(hydroxyferuloyl)-N10-sinapoyl spermidine; Coniferyl acetate; Isochavicol; Coumaryl acetate

Modules complete in this genome
- Flavanone biosynthesis, phenylalanine => naringenin (M00137)
- Monolignol biosynthesis, phenylalanine/tyrosine => monolignol (M00039)

Related pathways
- Ubiquinone and other terpenoid-quinone biosynthesis; Phenylalanine, tyrosine and tryptophan biosynthesis; Flavonoid biosynthesis; Stilbenoid, diarylheptanoid and gingerol biosynthesis
